Molybdopterin biosynthesis in Actinopolyspora alba

Class: Cofactor biosynthesis. Proteins placed by automatic annotation (unreviewed entries).

Member: molybdopterin molybdotransferase (EC 2.10.1.1). Genes: SAMN04487819_108185 (A0A1I1Y5G3), SAMN04487819_110198 (A0A1I1ZD00)
  adenylyl-molybdopterin + molybdate = Mo-molybdopterin + AMP + H(+) [RHEA:35047]
Member: GTP 3',8-cyclase (EC 4.1.99.22). Genes: moaA (SAMN04487819_108136, A0A1I1Y7Y6)
  GTP + AH2 + S-adenosyl-L-methionine = (8S)-3',8-cyclo-7,8-dihydroguanosine 5'-triphosphate + 5'-deoxyadenosine + L-methionine + A + H(+) [RHEA:49576]
Member: cyclic pyranopterin monophosphate synthase (EC 4.6.1.17). Genes: moaC (SAMN04487819_108141, A0A1I1Y367)
  (8S)-3',8-cyclo-7,8-dihydroguanosine 5'-triphosphate = cyclic pyranopterin phosphate + diphosphate [RHEA:49580]
Other members. Genes: SAMN04487819_108140 (A0A1I1Y3C7)
